EMBL GEMs Niameybacter massiliensis Mt14: Murein Biosynthesis
Organism: Niameybacter massiliensis Mt14
7 reactions and 4 genes.
The model file names no subsystems; reactions are grouped by the subsystem or pathway that their identifiers have in BiGG, VMH, KEGG or MetaCyc, so a group may be only a fragment of its pathway.

1. Murein D,D-carboxypeptidase (murein5p3p) (periplasm), EC 3.4.16.4
   H2O + Two linked disacharide pentapeptide and tripeptide murein units (uncrosslinked, middle of chain) => D-Alanine + Two linked disacharide tetrapeptide and tripeptide murein units (uncrosslinked, middle of chain)  (periplasm)
   Genes: WP_053985297.1

2. Murein polymerizing transglycosylase
   2 Undecaprenyl-diphospho-N-acetylmuramoyl-(N-acetylglucosamine)-L-ala-D-glu-meso-2,6-diaminopimeloyl-D-ala-D-ala [cytosol] => 2 H+ [cytosol] + 2 Undecaprenyl diphosphate [cytosol] + Two linked disacharide pentapeptide murein units (uncrosslinked, middle of chain) [periplasm]
   Genes: WP_053986343.1 or WP_082238843.1

3. Murein crosslinking transpeptidase 1A:(A2pm->D-ala) (periplasm)
   Two linked disacharide pentapeptide murein units (uncrosslinked, middle of chain) => D-Alanine + Two disacharide linked murein units, pentapeptide crosslinked tetrapeptide (A2pm->D-ala) (middle of chain)  (periplasm)
   Genes: WP_082238811.1

4. Murein D,D-carboxypeptidase (murein5px4p) (periplasm), EC 3.4.16.4
   H2O + Two disacharide linked murein units, pentapeptide crosslinked tetrapeptide (A2pm->D-ala) (middle of chain) => D-Alanine + Two disacharide linked murein units, tetrapeptide corsslinked tetrapeptide (A2pm->D-ala) (middle of chain)  (periplasm)
   Genes: WP_053985297.1

5. Murein crosslinking transpeptidase 1B:(A2pm->A2pm) (periplasm)
   Two linked disacharide pentapeptide murein units (uncrosslinked, middle of chain) => D-Alanyl-D-alanine + Two disacharide linked murein units, pentapeptide corsslinked tripeptide (A2pm->A2pm) (middle of chain)  (periplasm)
   Genes: WP_082238811.1

6. Murein D,D-carboxypeptidase (murein5p5p) (periplasm), EC 3.4.16.4
   H2O + Two linked disacharide pentapeptide murein units (uncrosslinked, middle of chain) => D-Alanine + Two linked disacharide pentapeptide and tetrapeptide murein units (uncrosslinked, middle of chain)  (periplasm)
   Genes: WP_053985297.1

7. Murein D,D-carboxypeptidase (murein5p4p) (periplasm), EC 3.4.16.4
   H2O + Two linked disacharide pentapeptide and tetrapeptide murein units (uncrosslinked, middle of chain) => D-Alanine + Two linked disacharide tetrapeptide murein units (uncrosslinked, middle of chain)  (periplasm)
   Genes: WP_053985297.1

Genes: WP_082238811.1, WP_053985297.1, WP_053986343.1, WP_082238843.1